KBase model GCF_000025625.1: Amino sugar and nucleotide sugar metabolism
Organism: Natrialba magadii ATCC 43099
10 reactions and 16 genes.
The model file names no subsystems; reactions are grouped by the subsystem or pathway that their identifiers have in BiGG, VMH, KEGG or MetaCyc, so a group may be only a fragment of its pathway.

1. Acetyl-CoA:D-glucosamine-1-phosphate N-acetyltransferase, EC 2.3.1.157
   Acetyl-CoA + D-Glucosamine1-phosphate -> CoA + H+ + N-Acetyl-D-glucosamine1-phosphate  (cytosol)
   Genes: glmU [NMAG_RS14710] and NMAG_RS04390

2. UTP:N-acetyl-alpha-D-glucosamine-1-phosphate uridylyltransferase, EC 2.7.7.23
   UTP + N-Acetyl-D-glucosamine1-phosphate <-> PPi + UDP-N-acetylglucosamine  (cytosol)
   Genes: glmU [NMAG_RS14710] and NMAG_RS04390

3. UDP-N-acetyl-D-glucosamine 2-epimerase, EC 3.2.1.183, 5.1.3.14
   H2O + UDP-N-acetylglucosamine -> UDP + N-Acetyl-D-mannosamine  (cytosol)
   Genes: wecB [NMAG_RS03175] and neuC [NMAG_RS00710]

4. phosphoenolpyruvate:N-acetyl-D-mannosamine C-(1-carboxyvinyl)transferase (phosphate-hydrolysing, 2-carboxy-2-oxoethyl-forming), EC 2.5.1.56, 4.1.3.19
   H2O + Phosphoenolpyruvate + N-Acetyl-D-mannosamine -> Phosphate + Neu5Ac  (cytosol)
   Genes: neuB [NMAG_RS00715]

5. CTP:N-acetylneuraminate cytidylyltransferase, EC 2.7.7.43
   CTP + Neu5Ac -> PPi + H+ + CMP-N-acetylneuraminate  (cytosol)
   Genes: NMAG_RS00705

6. UDP-N-acetyl-D-glucosamine 4-epimerase, EC 5.1.3.2, 5.1.3.7
   UDP-N-acetylglucosamine <-> UDP-N-acetyl-D-galactosamine  (cytosol)
   Genes: NMAG_RS00785 and azf [NMAG_RS10795] and NMAG_RS02010 and NMAG_RS11605 and NMAG_RS05590 and NMAG_RS14490 and NMAG_RS04880

7. UDP-N-acetyl-D-glucosamine 2-epimerase, EC 5.1.3.14
   UDP-N-acetylglucosamine <-> UDP-N-acetyl-D-mannosamine  (cytosol)
   Genes: wecB [NMAG_RS03175] and neuC [NMAG_RS00710]

8. Phosphoenolpyruvate:UDP-N-acetyl-D-glucosamine 1-carboxyvinyl-transferase, EC 2.5.1.7
   UDP-N-acetylglucosamine + Phosphoenolpyruvate -> Phosphate + UDP-N-acetylglucosamine enolpyruvate  (cytosol)

9. UDP-N-acetylmuramate:NADP+ oxidoreductase, EC 1.1.1.158, 1.3.1.98
   NADPH + H+ + UDP-N-acetylglucosamine enolpyruvate -> NADP + UDP-MurNAc  (cytosol)

10. D-Glucosamine 1-phosphate 1,6-phosphomutase, EC 5.4.2.10
   D-Glucosamine1-phosphate <-> D-Glucosamine phosphate  (cytosol)
   Genes: glmM [NMAG_RS14695] and NMAG_RS09350 and glmM [NMAG_RS08365] and NMAG_RS02395